Molybdopterin biosynthesis in Salinarchaeum Harcht-Bsk1

Genome GCF_000403645.1 (Euryarchaeota); 7 of 12 orthologous groups present.

- MoaC, Molybdenum cofactor biosynthesis enzyme MoaC (COG0315; EC 4.6.1.17): L593_RS02830 (WP_020445410.1, 192 aa)
- MoaE, Molybdopterin synthase catalytic subunit MoaE (COG0314; EC 2.8.1.12): L593_RS07920 (WP_049893977.1, 275 aa)
- MoaD, Molybdopterin synthase sulfur carrier subunit MoaD (COG1977; EC 2.8.1.12): L593_RS02505 (WP_020445345.1, 93 aa)
- MobB, Molybdopterin-guanine dinucleotide biosynthesis adapter protein (COG1763): L593_RS07920 (WP_049893977.1, 275 aa)
- ThiF, Molybdopterin biosynthesis adenylyltransferase (COG0476; EC 2.7.7.80): L593_RS07720 (WP_020446387.1, 273 aa)
- MoeA, Molybdopterin Mo-transferase (COG0303; EC 2.10.1.1): L593_RS06790 (WP_049894364.1, 641 aa), L593_RS06795 (WP_020446200.1, 421 aa)
- MoaB, Molybdopterin adenylyltransferase MoaB/MogA (COG0521; EC 2.7.7.75): L593_RS08640 (WP_020446575.1, 231 aa)
Not found in this genome: ModA (COG0725), ModB (COG4149), ModC (COG4148), MoaA (COG2896), MobA (COG0746)
